Pentose phosphate pathway in Eolophus roseicapilla

Class: Carbohydrate degradation. Proteins placed by automatic annotation (unreviewed entries).

Sub-pathway: D-glyceraldehyde 3-phosphate and beta-D-fructose 6-phosphate from D-ribose 5-phosphate and D-xylulose 5-phosphate (non-oxidative stage)
Step 2 of 3: transaldolase (EC 2.2.1.2). Genes: Taldo1 (EOLROS_R10868, A0A851XVL5)
  D-sedoheptulose 7-phosphate + D-glyceraldehyde 3-phosphate = D-erythrose 4-phosphate + beta-D-fructose 6-phosphate [RHEA:17053]

Sub-pathway: D-ribulose 5-phosphate from D-glucose 6-phosphate (oxidative stage)
Step 2 of 3: 6-phosphogluconolactonase (EC 3.1.1.31). Genes: Pgls_0 (EOLROS_R05074, A0A851Y5I5)
  6-phospho-D-glucono-1,5-lactone + H2O = 6-phospho-D-gluconate + H(+) [RHEA:12556]
Step 2 of 3: 6-phosphogluconolactonase (EC 3.1.1.31); glucose-6-phosphate dehydrogenase (NADP(+)) (EC 1.1.1.49); glucose-6-phosphate dehydrogenase [NAD(P)(+)] (EC 1.1.1.363); glucose 1-dehydrogenase [NAD(P)(+)] (EC 1.1.1.47). Genes: H6pd (EOLROS_R07447, A0A851XLU2)
  6-phospho-D-glucono-1,5-lactone + H2O = 6-phospho-D-gluconate + H(+) [RHEA:12556]
  D-glucose 6-phosphate + NADP(+) = 6-phospho-D-glucono-1,5-lactone + NADPH + H(+) [RHEA:15841]
  D-glucose 6-phosphate + NAD(+) = 6-phospho-D-glucono-1,5-lactone + NADH + H(+) [RHEA:38215]
  D-galactose 6-phosphate + NADP(+) = 6-phospho-D-galactono-1,5-lactone + NADPH + H(+) [RHEA:62072]
  D-glucose + NADP(+) = D-glucono-1,5-lactone + NADPH + H(+) [RHEA:14405]
  2-deoxy-D-glucose 6-phosphate + NAD(+) = 2-deoxy-6-phospho-D-glucono-1,5-lactone + NADH + H(+) [RHEA:62064]
  D-galactose 6-phosphate + NAD(+) = 6-phospho-D-galactono-1,5-lactone + NADH + H(+) [RHEA:62076]
  D-glucosamine 6-phosphate + NADP(+) = 2-amino-2-deoxy-6-phospho-D-glucono-1,5-lactone + NADPH + 2 H(+) [RHEA:62088]
  2-deoxy-D-glucose 6-phosphate + NADP(+) = 2-deoxy-6-phospho-D-glucono-1,5-lactone + NADPH + H(+) [RHEA:62068]
  D-glucose + NAD(+) = D-glucono-1,5-lactone + NADH + H(+) [RHEA:14293]
  D-glucose 6-sulfate + NADP(+) = 6-sulfo-D-glucono-1,5-lactone + NADPH + H(+) [RHEA:62080]
Step 3 of 3: phosphogluconate dehydrogenase (NADP(+)-dependent, decarboxylating) (EC 1.1.1.44). Genes: Pgd (EOLROS_R07453, A0A851X9X7)
  6-phospho-D-gluconate + NADP(+) = D-ribulose 5-phosphate + CO2 + NADPH [RHEA:10116]

Not placed at a step:
Other members. Genes: Rpia (EOLROS_R12730, A0A851XSV3)
